Mureine biosynthesis in Alysiella filiformis DSM 16848

Genome GCF_020162295.1 (Betaproteobacteria); 11 of 11 orthologous groups present.

- MurA, UDP-N-acetylglucosamine enolpyruvyl transferase (COG0766; EC 2.5.1.7): JF568_RS02990 (WP_097115000.1, 420 aa)
  phosphoenolpyruvate + UDP-N-acetyl-alpha-D-glucosamine = UDP-N-acetyl-3-O-(1-carboxyvinyl)-alpha-D-glucosamine + phosphate
- MurB, UDP-N-acetylmuramate dehydrogenase (COG0812; 1.3.1.98): JF568_RS05365 (WP_097114426.1, 343 aa)
  UDP-N-acetyl-alpha-D-muramate + NADP(+) = UDP-N-acetyl-3-O-(1-carboxyvinyl)-alpha-D-glucosamine + NADPH + H(+)
- MurC, UDP-N-acetylmuramate-alanine ligase (COG0773; EC 6.3.2.8): JF568_RS01470 (WP_097114888.1, 471 aa), JF568_RS11660 (WP_097113197.1, 452 aa)
  UDP-N-acetyl-alpha-D-muramate + L-alanine + ATP = UDP-N-acetyl-alpha-D-muramoyl-L-alanine + ADP + phosphate + H(+)
- MurD, UDP-N-acetylmuramoylalanine-D-glutamate ligase (COG0771; EC 6.3.2.9): JF568_RS10230 (WP_179655762.1, 444 aa)
  UDP-N-acetyl-alpha-D-muramoyl-L-alanine + D-glutamate + ATP = UDP-N-acetyl-alpha-D-muramoyl-L-alanyl-D-glutamate + ADP + phosphate + H(+)
- MurE, UDP-N-acetylmuramyl tripeptide synthase (COG0769; EC 6.3.2.13): JF568_RS09885 (WP_097113312.1, 509 aa)
  UDP-N-acetyl-alpha-D-muramoyl-L-alanyl-D-glutamate + meso-2,6-diaminopimelate + ATP = UDP-N-acetyl-alpha-D-muramoyl-L-alanyl-gamma-D-glutamyl-meso-2,6-diaminopimelate + ADP + phosphate + H(+)
- MurF, UDP-N-acetylmuramyl pentapeptide synthase (COG0770; EC 6.3.2.10): JF568_RS09920 (WP_097113320.1, 451 aa)
  UDP-N-acetyl-alpha-D-muramoyl-L-alanyl-gamma-D-glutamyl-L-lysine + D-alanyl-D-alanine + ATP = UDP-N-acetyl-alpha-D-muramoyl-L-alanyl-gamma-D-glutamyl-L-lysyl-D-alanyl-D-alanine + ADP + phosphate + H(+)
- Rfe, UDP-N-acetylmuramyl pentapeptide phosphotransferase/UDP-N-acetylglucosamine-1-phosphate transferase (COG0472; EC 2.7.8.13): JF568_RS09945 (WP_097113326.1, 361 aa)
  UDP-N-acetyl-alpha-D-muramoyl-L-alanyl-gamma-D-glutamyl-L-lysyl-D-alanyl-D-alanine + di-trans,octa-cis-undecaprenyl phosphate = Mur2Ac(oyl-L-Ala-gamma-D-Glu-L-Lys-D-Ala-D-Ala)-di-trans,octa-cis-undecaprenyl diphosphate + UMP
- MurG, UDP-N-acetylglucosamine:LPS N-acetylglucosamine transferase (COG0707; EC 2.4.1.227): JF568_RS10395 (WP_097113405.1, 356 aa)
  Mur2Ac(oyl-L-Ala-gamma-D-Glu-L-Lys-D-Ala-D-Ala)-di-trans,octa-cis-undecaprenyl diphosphate + UDP-N-acetyl-alpha-D-glucosamine = beta-D-GlcNAc-(1->4)-Mur2Ac(oyl-L-Ala-gamma-D-Glu-L-Lys-D-Ala-D-Ala)-di-trans,octa-cis-undecaprenyl diphosphate + UDP + H(+)
- MurI, Glutamate racemase (COG0796; EC 5.1.1.3): JF568_RS00010 (WP_097113172.1, 268 aa)
  L-glutamate = D-glutamate
- DdlA, D-alanine-D-alanine ligase (COG1181; EC 6.3.2.4): JF568_RS01465 (WP_097114889.1, 307 aa)
  2 D-alanine + ATP = D-alanyl-D-alanine + ADP + phosphate + H(+)
- Alr, Alanine racemase (COG0787; EC 5.1.1.1): JF568_RS08480 (WP_097114047.1, 352 aa), JF568_RS10865 (WP_097115116.1, 409 aa)
  L-alanine = D-alanine
